Phosphonate and phosphinate metabolism - Halichoeres trimaculatus (threespot wrasse)
KEGG pathway htc00440
Organism: Halichoeres trimaculatus (threespot wrasse) (Eukaryotes > Animals > Fishes > other Teleostei)
Projected from a reference pathway through KEGG orthologs, so not all of it need apply to this organism.
Only part of this genome's gene assignments is listed here.
Class: Metabolism > Metabolism of other amino acids

Reactions
* 2-Aminoethylphosphonate => CMP-2-aminoethylphosphonate. CTP + 2-Aminoethylphosphonate <=> Diphosphate + CMP-2-aminoethylphosphonate (R04247, EC 2.7.7.14). Catalysed by ethanolamine-phosphate cytidylyltransferase: pcyt2 (141787231), 141810216.
* CMP-2-aminoethylphosphonate => Diacylglyceryl-2-aminoethylphosphonate. CMP-2-aminoethylphosphonate + 1,2-Diacyl-sn-glycerol <=> CMP + Diacylglyceryl-2-aminoethylphosphonate (R04920, EC 2.7.8.1). Catalysed by ethanolaminephosphotransferase: selenoi (141801778); choline/ethanolamine phosphotransferase: cept1b (141796547).
* N-Trimethyl-2-aminoethylphosphonate => CMP-N-trimethyl-2-aminoethylphosphonate. CTP + N-Trimethyl-2-aminoethylphosphonate <=> Diphosphate + CMP-N-trimethyl-2-aminoethylphosphonate (R02590, EC 2.7.7.15). Catalysed by choline-phosphate cytidylyltransferase: 141791917, pcyt1aa (141804735), pcyt1ba (141807225).
* CMP-N-trimethyl-2-aminoethylphosphonate => Diacylglyceryl-N-trimethyl-2-aminoethylphosphonate. CMP-N-trimethyl-2-aminoethylphosphonate + 1,2-Diacyl-sn-glycerol <=> CMP + Diacylglyceryl-N-trimethyl-2-aminoethylphosphonate (R04922, EC 2.7.8.2). Catalysed by choline/ethanolamine phosphotransferase: cept1b.
